Protein translocation > peroxisome > importomer translocation system > receptor export system
Coffea canephora, MapMan bin assignment (PLAZA 5.0)

Identifier: 23.4.1.5
Parent bin: Protein translocation > peroxisome > importomer translocation system
Child terms with annotated genes: Protein translocation > peroxisome > importomer translocation system > receptor export system > Pex1-Pex6 subcomplex (2); Protein translocation > peroxisome > importomer translocation system > receptor export system > PEX1-PEX6 membrane anchor component PEX26 (1)

Protein translocation > peroxisome > importomer translocation system > receptor export system > Pex1-Pex6 subcomplex (2):
Cc01_g20480, Cc10_g13650

Protein translocation > peroxisome > importomer translocation system > receptor export system > PEX1-PEX6 membrane anchor component PEX26 (1):
Cc00_g00090
